UDP-alpha-D-glucuronate biosynthesis in Parafrankia irregularis

Class: Nucleotide-sugar biosynthesis. Proteins placed by automatic annotation (unreviewed entries).

Sub-pathway: UDP-alpha-D-glucuronate from UDP-alpha-D-glucose
Step 1 of 1: UDP-glucose 6-dehydrogenase (EC 1.1.1.22). Genes: Ga0074812_11193 (A0A0S4QPU5)
  UDP-alpha-D-glucose + 2 NAD(+) + H2O = UDP-alpha-D-glucuronate + 2 NADH + 3 H(+) [RHEA:23596]
